Ribosome 50S subunit in Spiroplasma chrysopicola DF-1

Genome GCF_000400935.1 (Mycoplasmota); 31 of 33 orthologous groups present.

- RplA, Ribosomal protein L1 (COG0081): SCHRY_RS04835 (WP_016339339.1, 228 aa)
- RplB, Ribosomal protein L2 (COG0090): SCHRY_RS01005 (WP_016338609.1, 278 aa)
- RplC, Ribosomal protein L3 (COG0087): SCHRY_RS00990 (WP_016338606.1, 250 aa)
- RplD, Ribosomal protein L4 (COG0088): SCHRY_RS00995 (WP_016338607.1, 208 aa)
- RplE, Ribosomal protein L5 (COG0094): SCHRY_RS01050 (WP_016338618.1, 179 aa)
- RplF, Ribosomal protein L6P/L9E (COG0097): SCHRY_RS01065 (WP_016338621.1, 179 aa)
- RplI, Ribosomal protein L9 (COG0359): SCHRY_RS00960 (WP_016338600.1, 149 aa)
- RplJ, Ribosomal protein L10 (COG0244): SCHRY_RS05035 (WP_016339379.1, 163 aa)
- RplK, Ribosomal protein L11 (COG0080): SCHRY_RS04840 (WP_016339340.1, 145 aa)
- RplL, Ribosomal protein L7/L12 (COG0222): SCHRY_RS05030 (WP_016339378.1, 122 aa)
- RplM, Ribosomal protein L13 (COG0102): SCHRY_RS04955 (WP_016339364.1, 146 aa)
- RplN, Ribosomal protein L14 (COG0093): SCHRY_RS01040 (WP_016338616.1, 122 aa)
- RplO, Ribosomal protein L15 (COG0200): SCHRY_RS01080 (WP_016338624.1, 145 aa)
- RplP, Ribosomal protein L16/L10AE (COG0197): SCHRY_RS01025 (WP_016338613.1, 137 aa)
- RplQ, Ribosomal protein L17 (COG0203): SCHRY_RS01120 (WP_016338632.1, 119 aa)
- RplR, Ribosomal protein L18 (COG0256): SCHRY_RS01070 (WP_016338622.1, 117 aa)
- RplS, Ribosomal protein L19 (COG0335): SCHRY_RS01215 (WP_016338650.1, 120 aa)
- RplT, Ribosomal protein L20 (COG0292): SCHRY_RS03130 (WP_016339019.1, 119 aa)
- RplU, Ribosomal protein L21 (COG0261): SCHRY_RS01725 (WP_016338752.1, 189 aa)
- RplV, Ribosomal protein L22 (COG0091): SCHRY_RS01015 (WP_016338611.1, 112 aa)
- RplW, Ribosomal protein L23 (COG0089): SCHRY_RS01000 (WP_016338608.1, 95 aa)
- RplX, Ribosomal protein L24 (COG0198): SCHRY_RS01045 (WP_016338617.1, 106 aa)
- RpmA, Ribosomal protein L27 (COG0211): SCHRY_RS01735 (WP_016338754.1, 95 aa)
- RpmB, Ribosomal protein L28 (COG0227): SCHRY_RS03925 (WP_016339169.1, 65 aa)
- RpmC, Ribosomal protein L29 (COG0255): SCHRY_RS01030 (WP_051090941.1, 306 aa)
- RpmE, Ribosomal protein L31 (COG0254): SCHRY_RS00155 (WP_016338444.1, 94 aa)
- RpmF, Ribosomal protein L32 (COG0333): SCHRY_RS03325 (WP_016339057.1, 58 aa)
- RpmG, Ribosomal protein L33 (COG0267): SCHRY_RS02545 (WP_016338903.1, 49 aa), SCHRY_RS05310 (WP_083932347.1, 49 aa)
- RpmH, Ribosomal protein L34 (COG0230): SCHRY_RS05205 (WP_016339413.1, 44 aa)
- RpmI, Ribosomal protein L35 (COG0291): SCHRY_RS03135 (WP_016339020.1, 64 aa)
- RpmJ, Ribosomal protein L36 (COG0257): SCHRY_RS01100 (WP_016338628.1, 37 aa)
Not found in this genome: RplY (COG1825), RpmD (COG1841)
